Acetate Metabolism (SMP0355242, PW361041)

Organism: Bacteroides fluxus YIT 12057
Category: Metabolite Pathway / Metabolic
Propagated by homology from SMP0002102

Summary
The acetate biosynthesis starts with acetyl-CoA reacting with phosphate through a phosphate acetyltransferase resulting in the release of a coenzyme A and an acetyl phosphate. The latter compound in turn reacts with ADP through an acetate kinase resulting in the release of an ATP and an acetate. The acetate reacts with ATP and coenzyme A through an acetyl-CoA synthase resulting in the release of a diphosphate, an AMP and an acetyl-CoA. Acetyl-CoA can be biosynthesized by acetoacetate reacting with an acetyl-CoA through an acetoacetyl-CoA transferase resulting in the release of an acetate and an acetoacetyl-CoA. The acetoacetyl-CoA reacts with an acetyl-CoA acetyltransferase resulting in the release of an coenzyme A and 2 acetyl-CoA

Reactions among these elements
1. Acetylphosphate + Adenosine diphosphate => Adenosine triphosphate + Acetic acid; catalyst: acetate kinase

Compounds and other labels in the diagram
Acetic acid; Acetoacetic acid; Acetoacetyl-CoA; Acetyl-CoA; Acetylphosphate; Adenosine diphosphate; Adenosine monophosphate; Adenosine triphosphate; Coenzyme A; Magnesium; Phosphate; Pyrophosphate